AGORA2 Eubacterium ramulus ERR1022349: genome-scale metabolic model of Eubacterium ramulus ERR1022349 (version 2.01)
AGORA2 reconstructs the metabolism of human-associated microbes: drafts from KBase/ModelSEED refined with the DEMETER pipeline (Heinken et al. 2023, PMID 36658342).

The model has 1012 reactions, 944 metabolites and 644 genes. Metabolites by compartment: cytosol 836, extracellular space 108.

Subsystems (reactions, genes):
- Glycerophospholipid metabolism: 144, 16
- Exchange/demand reaction: 117, 114
- Transport, extracellular: 115, 72
- Fatty acid synthesis: 98, 10
- Nucleotide interconversion: 34, 22
- Cell wall biosynthesis: 28, 18
- Vitamin B12 metabolism: 25, 17
- Valine, leucine, and isoleucine metabolism: 24, 21
- Glycolysis/gluconeogenesis: 22, 23
- Starch and sucrose metabolism: 20, 16
- Folate metabolism: 18, 12
- Peptide metabolism: 18, 2
- Arginine and proline metabolism: 15, 20
- Methionine and cysteine metabolism: 14, 14
- NAD metabolism: 14, 10
- Terpenoid backbone biosynthesis: 14, 10
- Pentose phosphate pathway: 14, 13
- Pyruvate metabolism: 13, 20
- Ubiquinone and other terpenoid-quinone biosynthesis: 13, 0
- Pyrimidine synthesis: 12, 19
- Purine synthesis: 11, 10
- Reactions with no subsystem: 11, 10
- Phenylalanine metabolism: 11, 12
- Citric acid cycle: 11, 15
- CoA synthesis: 10, 7
- Aminosugar metabolism: 10, 9
- Glycine, serine, alanine, and threonine metabolism: 10, 14
- Histidine metabolism: 10, 11
- Butanoate metabolism: 9, 13
- Tryptophan metabolism: 9, 8
- Vitamin B2 metabolism: 9, 9
- Fatty acid oxidation: 8, 4
- Thiamine metabolism: 8, 11
- Pyrimidine catabolism: 8, 8
- Glyoxylate and dicarboxylate metabolism: 8, 11
- Lysine metabolism: 7, 8
- Vitamin B6 metabolism: 7, 6
- Purine catabolism: 7, 5
- Fructose and mannose metabolism: 7, 12
- Alanine and aspartate metabolism: 6, 10
- Plant polysaccharide degradation: 6, 6
- Heme synthesis: 5, 5
- Glutamate metabolism: 5, 8
- Propanoate metabolism: 4, 5
- Urea cycle: 4, 3
- Nucleotide salvage pathway: 4, 3
- Cholesterol metabolism: 4, 4
- Galactose metabolism: 4, 10
- Unassigned: 4, 4
- Pentose and glucuronate interconversions: 3, 3
- Tyrosine metabolism: 3, 6
- Glutathione metabolism: 2, 2
- Biotin metabolism: 2, 6
- tRNA Charging: 2, 2
- Sulfur metabolism: 2, 4
- Beta-alanine metabolism: 1, 1
- Lipopolysaccharide biosynthesis: 1, 2
- Tetrahydrobiopterin metabolism: 1, 1
- Miscellaneous: 1, 1
- Squalene and cholesterol synthesis: 1, 1
- Oxidative phosphorylation: 1, 1
- Selenoamino acid metabolism: 1, 1
- Nucleotide sugar metabolism: 1, 1
- ROS detoxification: 1, 2